Valine, leucine and isoleucine biosynthesis - Reichenbachiella carrageenanivorans
KEGG pathway rcg00290
Organism: Reichenbachiella carrageenanivorans (Prokaryotes > Bacteria > Bacteroidota > Reichenbachiella)
Derived from the reference map by orthology, which does not show that the pathway is active here.
Class: Metabolism > Amino acid metabolism

Valine/isoleucine biosynthesis, pyruvate => valine / 2-oxobutanoate => isoleucine (module M00019, complete in this genome)
1. Pyruvate => (S)-2-Acetolactate. (S)-2-Acetolactate + CO2 <=> 2 Pyruvate (R00226, EC 2.2.1.6). Catalysed by acetolactate synthase I/II/III large subunit: N7E81_13105, ilvB (N7E81_17925); acetolactate synthase I/III small subunit: ilvN (N7E81_17920).
2. (S)-2-Acetolactate <=> 3-Hydroxy-3-methyl-2-oxobutanoic acid (R05071, EC 1.1.1.86). Catalysed by ketol-acid reductoisomerase: ilvC (N7E81_18875).
3. 3-Hydroxy-3-methyl-2-oxobutanoic acid <=> (R)-2,3-Dihydroxy-3-methylbutanoate. (R)-2,3-Dihydroxy-3-methylbutanoate + NADP+ <=> 3-Hydroxy-3-methyl-2-oxobutanoic acid + NADPH + H+ (R04440, EC 1.1.1.86). Catalysed by ketol-acid reductoisomerase: ilvC.
* Alternative to steps 2-3: (S)-2-Acetolactate => (R)-2,3-Dihydroxy-3-methylbutanoate. (R)-2,3-Dihydroxy-3-methylbutanoate + NADP+ <=> (S)-2-Acetolactate + NADPH + H+ (R04439, EC 1.1.1.86). Catalysed by ketol-acid reductoisomerase: ilvC.
4. (R)-2,3-Dihydroxy-3-methylbutanoate => 3-Methyl-2-oxobutanoic acid. (R)-2,3-Dihydroxy-3-methylbutanoate <=> 3-Methyl-2-oxobutanoic acid + H2O (R04441, EC 4.2.1.9). Catalysed by dihydroxy-acid dehydratase: ilvD (N7E81_17930).
5. 3-Methyl-2-oxobutanoic acid => L-Valine. L-Valine + 2-Oxoglutarate <=> 3-Methyl-2-oxobutanoic acid + L-Glutamate (R01214, EC 2.6.1.42). Catalysed by branched-chain amino acid aminotransferase: N7E81_11560, N7E81_17935.
6. New starting compound: 2-Oxobutanoate => (S)-2-Aceto-2-hydroxybutanoate. Pyruvate + 2-Oxobutanoate <=> (S)-2-Aceto-2-hydroxybutanoate + CO2 (R08648, EC 2.2.1.6). Catalysed by acetolactate synthase I/II/III large subunit: N7E81_13105, ilvB; acetolactate synthase I/III small subunit: ilvN.
7. (S)-2-Aceto-2-hydroxybutanoate <=> (R)-3-Hydroxy-3-methyl-2-oxopentanoate (R05069, EC 1.1.1.86). Catalysed by ketol-acid reductoisomerase: ilvC.
8. (R)-3-Hydroxy-3-methyl-2-oxopentanoate <=> (R)-2,3-Dihydroxy-3-methylpentanoate. (R)-2,3-Dihydroxy-3-methylpentanoate + NADP+ <=> (R)-3-Hydroxy-3-methyl-2-oxopentanoate + NADPH + H+ (R05068, EC 1.1.1.86). Catalysed by ketol-acid reductoisomerase: ilvC.
9. (R)-2,3-Dihydroxy-3-methylpentanoate => (S)-3-Methyl-2-oxopentanoic acid. (R)-2,3-Dihydroxy-3-methylpentanoate <=> (S)-3-Methyl-2-oxopentanoic acid + H2O (R05070, EC 4.2.1.9). Catalysed by dihydroxy-acid dehydratase: ilvD.
10. (S)-3-Methyl-2-oxopentanoic acid => L-Isoleucine. L-Isoleucine + 2-Oxoglutarate <=> (S)-3-Methyl-2-oxopentanoic acid + L-Glutamate (R02199, EC 2.6.1.42). Catalysed by branched-chain amino acid aminotransferase: N7E81_11560, N7E81_17935.

Leucine biosynthesis, 2-oxoisovalerate => 2-oxoisocaproate (module M00432, complete in this genome)
1. 3-Methyl-2-oxobutanoic acid + Acetyl-CoA => alpha-Isopropylmalate. alpha-Isopropylmalate + CoA <=> Acetyl-CoA + 3-Methyl-2-oxobutanoic acid + H2O (R01213, EC 2.3.3.13). Catalysed by 2-isopropylmalate synthase: N7E81_17960.
2. alpha-Isopropylmalate <=> (2R,3S)-3-Isopropylmalate. alpha-Isopropylmalate <=> 2-Isopropylmaleate + H2O (R03968, EC 4.2.1.33). Catalysed by 3-isopropylmalate/(R)-2-methylmalate dehydratase large subunit: leuC (N7E81_17955); 3-isopropylmalate/(R)-2-methylmalate dehydratase small subunit: leuD (N7E81_17950). Then: (2R,3S)-3-Isopropylmalate <=> 2-Isopropylmaleate + H2O (R04001, EC 4.2.1.33). Catalysed by 3-isopropylmalate/(R)-2-methylmalate dehydratase large subunit: leuC; 3-isopropylmalate/(R)-2-methylmalate dehydratase small subunit: leuD.
3. (2R,3S)-3-Isopropylmalate => 4-Methyl-2-oxopentanoate. (2R,3S)-3-Isopropylmalate + NAD+ <=> (2S)-2-Isopropyl-3-oxosuccinate + NADH + H+ (R04426, EC 1.1.1.85). Catalysed by 3-isopropylmalate dehydrogenase: leuB (N7E81_17940). Then: 4-Methyl-2-oxopentanoate + CO2 <=> (2S)-2-Isopropyl-3-oxosuccinate (R01652). Non-enzymatic.

Isoleucine biosynthesis, pyruvate => 2-oxobutanoate (module M00535, partly present)
1. Pyruvate => (R)-2-Methylmalate. Reaction R07399. No gene is listed for this step.
2. (R)-2-Methylmalate => 2-Methylmaleate. (R)-2-Methylmalate <=> 2-Methylmaleate + H2O (R03896, EC 4.2.1.35). Catalysed by 3-isopropylmalate/(R)-2-methylmalate dehydratase large subunit: leuC; 3-isopropylmalate/(R)-2-methylmalate dehydratase small subunit: leuD.
3. 2-Methylmaleate => D-erythro-3-Methylmalate. 2-Methylmaleate + H2O <=> D-erythro-3-Methylmalate (R03898, EC 4.2.1.35). Catalysed by 3-isopropylmalate/(R)-2-methylmalate dehydratase large subunit: leuC; 3-isopropylmalate/(R)-2-methylmalate dehydratase small subunit: leuD.
4. D-erythro-3-Methylmalate => 2-Oxobutanoate. 2-Oxobutanoate + CO2 + NADH + H+ <=> D-erythro-3-Methylmalate + NAD+ (R00994, EC 1.1.1.85). Catalysed by 3-isopropylmalate dehydrogenase: leuB.

Further reactions
* L-Threonine => 2-Oxobutanoate. L-Threonine <=> 2-Oxobutanoate + Ammonia (R00996, EC 4.3.1.19). Catalysed by threonine dehydratase: ilvA (N7E81_17910).
* 3-Methyl-2-oxobutanoic acid => L-Valine. L-Valine + H2O + NAD+ <=> 3-Methyl-2-oxobutanoic acid + Ammonia + NADH + H+ (R01434, EC 1.4.1.9). Catalysed by leucine dehydrogenase: N7E81_03015.
* (S)-3-Methyl-2-oxopentanoic acid => L-Isoleucine. L-Isoleucine + NAD+ + H2O <=> (S)-3-Methyl-2-oxopentanoic acid + Ammonia + NADH + H+ (R02196, EC 1.4.1.9). Catalysed by leucine dehydrogenase: N7E81_03015.
* L-Leucine <=> 4-Methyl-2-oxopentanoate. L-Leucine + H2O + NAD+ <=> 4-Methyl-2-oxopentanoate + Ammonia + NADH + H+ (R01088, EC 1.4.1.9). Catalysed by leucine dehydrogenase: N7E81_03015.
* L-Leucine <=> 4-Methyl-2-oxopentanoate. L-Leucine + 2-Oxoglutarate <=> 4-Methyl-2-oxopentanoate + L-Glutamate (R01090, EC 2.6.1.42). Catalysed by branched-chain amino acid aminotransferase: N7E81_11560, N7E81_17935.

Modules complete in this genome
* Valine/isoleucine biosynthesis, pyruvate => valine / 2-oxobutanoate => isoleucine (M00019)
* Isoleucine biosynthesis, threonine => 2-oxobutanoate => isoleucine (M00570)
* Leucine biosynthesis, 2-oxoisovalerate => 2-oxoisocaproate (M00432)
